MapMan bin: RNA biosynthesis > transcriptional regulation > transcriptional repression > transcriptional repressor (TIE/SPL)
Species: Daucus carota
Database: MapMan bin assignment (PLAZA 5.0)
Identifier: 15.5.51.4
Parent bin: RNA biosynthesis > transcriptional regulation > transcriptional repression

Genes assigned to this bin (5):
- DCAR_010477
- DCAR_012057
- DCAR_013141
- DCAR_019586
- DCAR_021012
